Kievitone biosynthesis

Organism: Capsella rubella
Source: Plant Reactome R-CRU-1119569

Inferred computationally, by protein orthology, from the curated rice pathway; names of forms and residue numbers follow that pathway's proteins.

Parent pathway: Secondary metabolism

Steps:

(1) 2'-hydroxygenistein+dimethylallyl-PP->2,3-dehydrokievitone+diphosphate
Reaction: 2'-hydroxygenistein + DMAPP => 2,3-dehydrokievitone + PPi
Compartment: cytosol
Enzyme or catalyst: Homologues of polyprenyl synthetase (LOC_OS01G50760.1) [plastid stroma], dimethylallyltranstransferase activity (EC 2.5.1.1)
Where:
  DMAPP = prenyl diphosphate
  Homologues of polyprenyl synthetase (LOC_OS01G50760.1) = any of Carubv10005656m, Carubv10027627m

Genes (2): Carubv10005656m, Carubv10027627m